D-alanine biosynthesis in Candidatus Methylospira mobilis

Class: Amino-acid biosynthesis. Proteins placed by automatic annotation (unreviewed entries).

Sub-pathway: D-alanine from L-alanine
Step 1 of 1: alanine racemase (EC 5.1.1.1). Genes: alr (F6R98_12500, A0A5Q0BJM5)
  L-alanine = D-alanine [RHEA:20249]
